Pyridoxal 5'-phosphate salvage in Mycobacterium intracellulare ATCC 13950

Class: Cofactor metabolism. Proteins placed by automatic annotation (unreviewed entries).

Sub-pathway: pyridoxal 5'-phosphate from pyridoxine 5'-phosphate
Step 1 of 1: pyridoxal 5'-phosphate synthase (EC 1.4.3.5). Genes: pdxH (OCU_08930, H8ISR6)
  pyridoxine 5'-phosphate + O2 = pyridoxal 5'-phosphate + H2O2 [RHEA:15149]
  pyridoxamine 5'-phosphate + O2 + H2O = pyridoxal 5'-phosphate + H2O2 + NH4(+) [RHEA:15817]
